One subsystem of EMBL GEMs Leucobacter musarum subsp musarum CBX152, a genome-scale metabolic model of Leucobacter musarum subsp musarum CBX152: 3 reactions and 3 genes.
The model file names no subsystems; reactions are grouped by the subsystem or pathway that their identifiers have in BiGG, VMH, KEGG or MetaCyc, so a group may be only a fragment of its pathway.

1. Acyl Carrier Protein Synthase, EC 3.6.1.-
   CoA + H2O => 2 H+ + Pantetheine 4'-phosphate + Adenosine 3',5'-bisphosphate  (cytosol)
   Genes: WP_053352550.1

2. 2C-methyl-D-erythritol 2,4 cyclodiphosphate dehydratase
   2-C-methyl-D-erythritol 2,4-cyclodiphosphate + H+ + Ferredoxin (reduced form 4:2) => 1-hydroxy-2-methyl-2-(E)-butenyl 4-diphosphate + H2O + Ferredoxin (oxidized form 4:2)  (cytosol)
   Genes: WP_053351913.1

3. Phosphopantothenate-cysteine ligase, EC 6.3.2.5
   D-4'-Phosphopantothenate + CTP + L-Cysteine => N-((R)-4-Phosphopantothenoyl)-L-cysteine + CDP + H+ + Phosphate  (cytosol)
   Genes: WP_053353325.1

Subsystem: Vitamins and Cofactor Biosynthesis